tRNA modification in Methanogenium organophilum DSM 3596

Genome GCF_026684035.1 (Euryarchaeota); 33 of 67 orthologous groups present.

- DusA, tRNA-dihydrouridine synthase (COG0042; EC 1.3.1.91): OU421_RS12220 (WP_268186381.1, 388 aa)
  (1) 5,6-dihydrouridine(20) in tRNA + NADP(+) = uridine(20) in tRNA + NADPH + H(+). (2) 5,6-dihydrouridine(20) in tRNA + NAD(+) = uridine(20) in tRNA + NADH + H(+)
- MiaB, tRNA A37 methylthiotransferase MiaB (COG0621; EC 2.8.4.3): OU421_RS03405 (WP_268187206.1, 403 aa)
  N(6)-dimethylallyladenosine(37) in tRNA + (sulfur carrier)-SH + AH2 + 2 S-adenosyl-L-methionine = 2-methylsulfanyl-N(6)-dimethylallyladenosine(37) in tRNA + (sulfur carrier)-H + 5'-deoxyadenosine + L-methionine + A + S-adenosyl-L-homocysteine + 2 H(+)
- TsaC, tRNA A37 threonylcarbamoyladenosine synthetase subunit TsaC/SUA5/YrdC (COG0009; EC 2.7.7.87): OU421_RS00205 (WP_268186561.1, 191 aa)
  L-threonine + hydrogencarbonate + ATP = L-threonylcarbamoyladenylate + diphosphate + H2O
- TsaD, tRNA A37 threonylcarbamoyltransferase TsaD (COG0533; EC 2.3.1.234): OU421_RS07730 (WP_268185496.1, 526 aa)
  L-threonylcarbamoyladenylate + adenosine(37) in tRNA = N(6)-L-threonylcarbamoyladenosine(37) in tRNA + AMP + H(+)
- Bud32, tRNA A37 threonylcarbamoyltransferase component Bud32 (COG3642): OU421_RS07730 (WP_268185496.1, 526 aa)
- Pcc1, tRNA A37 threonylcarbamoyladenosine modification (KEOPS) complex,  Pcc1 subunit (COG2892): OU421_RS01810 (WP_268186886.1, 61 aa)
- Trm11, tRNA G10 N-methylase Trm11 (COG1041; EC 2.1.1.214): OU421_RS11185 (WP_268186175.1, 317 aa)
  guanosine(10) in tRNA + S-adenosyl-L-methionine = N(2)-methylguanosine(10) in tRNA + S-adenosyl-L-homocysteine + H(+)
- MnmE, tRNA U34 5-carboxymethylaminomethyl modifying GTPase MnmE/TrmE (COG0486): OU421_RS12885 (WP_268186511.1, 213 aa)
- QueC, 7-cyano-7-deazaguanine synthase (queuosine biosynthesis) (COG0603; EC 6.3.4.20): OU421_RS07535 (WP_268185458.1, 223 aa)
  7-carboxy-7-carbaguanine + NH4(+) + 2 ATP = 7-cyano-7-carbaguanine + 2 AMP + 2 diphosphate + 2 H(+)
- QueD, 6-pyruvoyl-tetrahydropterin synthase (COG0720; EC 4.1.2.50): OU421_RS07525 (WP_268185456.1, 137 aa)
  7,8-dihydroneopterin 3'-triphosphate + H2O = 6-carboxy-5,6,7,8-tetrahydropterin + triphosphate + acetaldehyde + 2 H(+)
- QueE, 7-carboxy-7-deazaguanine synthase NrdG/QueE (COG0602; EC:4.3.99.3): OU421_RS07530 (WP_268185457.1, 202 aa)
  6-carboxy-5,6,7,8-tetrahydropterin + H(+) = 7-carboxy-7-carbaguanine + NH4(+)
- QueG, Epoxyqueuosine reductase QueG (queuosine biosynthesis) (COG1600; EC 1.17.99.6): OU421_RS02225 (WP_268186972.1, 236 aa), OU421_RS04600 (WP_268187433.1, 267 aa), OU421_RS04865 (WP_268187486.1, 259 aa), OU421_RS04925 (WP_268187495.1, 230 aa)
  epoxyqueuosine(34) in tRNA + AH2 = queuosine(34) in tRNA + A + H2O
- CCA1, tRNA nucleotidyltransferase (CCA-adding enzyme) (COG1746; EC 2.7.7.72): OU421_RS10310 (WP_268186009.1, 456 aa)
  a tRNA precursor + 2 CTP + ATP = a tRNA with a 3' CCA end + 3 diphosphate
- Cgi121, tRNA threonylcarbamoyladenosine modification (KEOPS) complex,  Cgi121 subunit (COG1617): OU421_RS06245 (WP_268187758.1, 183 aa)
- Gcd14, tRNA A58 N-methylase Trm61 (COG2519; EC 2.1.1.220): OU421_RS01880 (WP_268186903.1, 242 aa), OU421_RS06785 (WP_268185316.1, 243 aa)
  adenosine(58) in tRNA + S-adenosyl-L-methionine = N(1)-methyladenosine(58) in tRNA + S-adenosyl-L-homocysteine + H(+)
- Pus10, tRNA U54 and U55 pseudouridine synthase Pus10 (COG1258; EC 5.4.99.25): OU421_RS09785 (WP_268187898.1, 417 aa)
  uridine(55) in tRNA = pseudouridine(55) in tRNA
- SEN2, tRNA splicing endonuclease subunit SEN34 (COG1676; EC 4.6.1.16): OU421_RS03680 (WP_268187261.1, 331 aa)
  pretRNA = a 3'-half-tRNA molecule with a 5'-OH end + a 5'-half-tRNA molecule with a 2',3'-cyclic phosphate end + an intron with a 2',3'-cyclic phosphate and a 5'-hydroxyl terminus
- TadA, tRNA(Arg) A34 adenosine deaminase TadA (COG0590; EC 3.5.4.33): OU421_RS04210 (WP_268187360.1, 151 aa), OU421_RS08880 (WP_268185744.1, 180 aa)
  adenosine(34) in tRNA + H2O + H(+) = inosine(34) in tRNA + NH4(+)
- Tgt, Queuine/archaeosine tRNA-ribosyltransferase (COG0343; EC 2.4.2.29): OU421_RS11415 (WP_268186221.1, 482 aa)
  7-aminomethyl-7-carbaguanine + guanosine(34) in tRNA = 7-aminomethyl-7-carbaguanosine(34) in tRNA + guanine
- Thg1, tRNA(His) 5'-end guanylyltransferase (COG4021; EC 2.7.7.79): OU421_RS04305 (WP_268187379.1, 244 aa)
  a 5'-end ribonucleotide-tRNA(His) + GTP + ATP + H2O = a 5'-end phospho-guanosine-ribonucleotide-tRNA(His) + AMP + 2 diphosphate + H(+)
- TiaS, tRNA(Ile2) C34 agmatinyltransferase TiaS (COG1571; EC 6.3.4.22): OU421_RS03630 (WP_268187251.1, 318 aa), OU421_RS03635 (WP_268187252.1, 296 aa), OU421_RS07960 (WP_268185551.1, 406 aa), OU421_RS08740 (WP_268185713.1, 234 aa), OU421_RS11645 (WP_268186272.1, 371 aa)
  cytidine(34) in tRNA(Ile2) + agmatine + ATP + H2O = 2-agmatinylcytidine(34) in tRNA(Ile2) + AMP + 2 phosphate + 2 H(+)
- TilS, tRNA(Ile)-lysidine synthase TilS/MesJ or tRNA-C32 2-thiocytidine synthase TtcA (COG0037; EC 6.3.4.19;EC 2.8.1.-): OU421_RS04505 (WP_268187414.1, 311 aa), OU421_RS12580 (WP_268186451.1, 362 aa)
  cytidine(34) in tRNA(Ile2) + L-lysine + ATP = lysidine(34) in tRNA(Ile2) + AMP + diphosphate + H(+)
- Trm5, tRNA-G37 N-methylase Trm5 (COG2520; EC 2.1.1.228): OU421_RS05630 (WP_268187630.1, 266 aa), OU421_RS08205 (WP_268185611.1, 305 aa), OU421_RS12150 (WP_268186367.1, 294 aa)
  guanosine(37) in tRNA + S-adenosyl-L-methionine = N(1)-methylguanosine(37) in tRNA + S-adenosyl-L-homocysteine + H(+)
- Trm7, tRNA-C32/G34 (ribose-2'-O)-methylase Trm7 (COG0293; EC 2.1.1.205): OU421_RS10665 (WP_268186074.1, 200 aa)
  cytidine(32)/guanosine(34) in tRNA + 2 S-adenosyl-L-methionine = 2'-O-methylcytidine(32)/2'-O-methylguanosine(34) in tRNA + 2 S-adenosyl-L-homocysteine + 2 H(+)
- TrmJ, tRNA-C32,U32 (ribose-2'-O)-methylase TrmJ or a related methyltransferase (COG0565; EC 2.1.1.200): OU421_RS09365 (WP_268185834.1, 252 aa)
  (1) cytidine(32) in tRNA + S-adenosyl-L-methionine = 2'-O-methylcytidine(32) in tRNA + S-adenosyl-L-homocysteine + H(+). (2) uridine(32) in tRNA + S-adenosyl-L-methionine = 2'-O-methyluridine(32) in tRNA + S-adenosyl-L-homocysteine + H(+)
- CmoM, tRNA-U34 5-carboxymethoxyuridine methylase CmoM (COG2227; EC:2.1.1.-): OU421_RS07435 (WP_268185439.1, 271 aa)
- TrmO, tRNA (Thr-GGU) A37 N6-methylase (COG1720; EC 2.1.1.-): OU421_RS02020 (WP_268186930.1, 171 aa), OU421_RS03860 (WP_268187293.1, 168 aa), OU421_RS04035 (WP_268187326.1, 196 aa), OU421_RS04890 (WP_268187491.1, 176 aa), OU421_RS05570 (WP_268187872.1, 146 aa), OU421_RS10410 (WP_268187912.1, 139 aa)
- TrmY, tRNA pseudouridine-54 N-methylase (COG1901; EC 2.1.1.257): OU421_RS09790 (WP_268185917.1, 192 aa)
  pseudouridine(54) in tRNA + S-adenosyl-L-methionine = N(1)-methylpseudouridine(54) in tRNA + S-adenosyl-L-homocysteine + H(+)
- Trm1, tRNA-G26 N,N-dimethylase Trm1 (COG1867; EC 2.1.1.216): OU421_RS01935 (WP_268186913.1, 372 aa)
  guanosine(26) in tRNA + 2 S-adenosyl-L-methionine = N(2)-dimethylguanosine(26) in tRNA + 2 S-adenosyl-L-homocysteine + 2 H(+)
- TruA, tRNA-U38,U39,U40 pseudouridine synthase TruA (COG0101; EC 5.4.99.12): OU421_RS08040 (WP_268185577.1, 262 aa)
  uridine(38/39/40) in tRNA = pseudouridine(38/39/40) in tRNA
- TruD, tRNA(Glu) U13 pseudouridine synthase TruD (COG0585; EC 5.4.99.27): OU421_RS12695 (WP_268186475.1, 426 aa)
  uridine(13) in tRNA = pseudouridine(13) in tRNA
- Tyw1, Wyosine [tRNA(Phe)-imidazoG37] synthetase (COG0731; EC 4.1.3.44): OU421_RS05525 (WP_268187610.1, 311 aa), OU421_RS07560 (WP_268185463.1, 299 aa)
  N(1)-methylguanosine(37) in tRNA(Phe) + pyruvate + S-adenosyl-L-methionine = 4-demethylwyosine(37) in tRNA(Phe) + 5'-deoxyadenosine + L-methionine + CO2 + H2O
- , Predicted subunit of tRNA(5-methylaminomethyl-2-thiouridylate) methyltransferase (COG2117): OU421_RS09830 (WP_268185925.1, 204 aa)
Not found in this genome: MiaA (COG0324), MiaE (COG4445), TsaB (COG1214), TsaE (COG0802), TcdA (COG1179), TrmB (COG0220), TrmD (COG0336), MnmA (COG0482), MnmC (COG4121), MnmG (COG0445), PcnB (COG0617), QueA (COG0809), QueFC (COG0780), SelU (COG2603), SpoU (COG0566), Tan1 (COG1818), RluF (COG1187), TmcA (COG1444), TmcAL (COG1323), Trl1 (COG5324), Trm4 (COG0144), TrmA (COG2265), TrmFO (COG1206), Dcm (COG0270), CmoB (COG0500), TapT (COG1187), TrmK (COG2384), TrmL (COG0219), TrmN6 (COG4123), TrmR (COG4122), Trm10 (COG2419), Trm14 (COG0116), TruB (COG0130), Tyw3 (COG1590)
